One subsystem of EMBL GEMs Kerstersia gyiorum CG1, a genome-scale metabolic model of Kerstersia gyiorum CG1: 168 reactions and 122 genes (part 2 of 2).
The model file names no subsystems; reactions are grouped by the subsystem or pathway that their identifiers have in BiGG, VMH, KEGG or MetaCyc, so a group may be only a fragment of its pathway.

reaction | equation | compartment | EC | gene rule | PMID
Phosphatidate transport via ABC system (n-C16:0, periplasm) | ATP [cytosol] + H2O [cytosol] + 1,2-dihexadecanoyl-sn-glycerol 3-phosphate [cytosol] -> ADP [cytosol] + H+ [cytosol] + Phosphate [cytosol] + 1,2-dihexadecanoyl-sn-glycerol 3-phosphate [periplasm] | several | - | ACEW7X_RS05440 or WP_068374135.1 | -
Phosphatidate transport via ABC system (n-C16:1, periplasm) | ATP [cytosol] + H2O [cytosol] + 1,2-dihexadec-9-enoyl-sn-glycerol 3-phosphate [cytosol] -> ADP [cytosol] + H+ [cytosol] + Phosphate [cytosol] + 1,2-dihexadec-9-enoyl-sn-glycerol 3-phosphate [periplasm] | several | - | ACEW7X_RS05440 or WP_068374135.1 | -
Phosphatidate transport via ABC system (n-C18:0, periplasm) | ATP [cytosol] + H2O [cytosol] + 1,2-dioctadecanoyl-sn-glycerol 3-phosphate [cytosol] -> ADP [cytosol] + H+ [cytosol] + Phosphate [cytosol] + 1,2-dioctadecanoyl-sn-glycerol 3-phosphate [periplasm] | several | - | ACEW7X_RS05440 or WP_068374135.1 | -
Phosphatidate transport via ABC system (n-C18:1, periplasm) | ATP [cytosol] + H2O [cytosol] + 1,2-dioctadec-11-enoyl-sn-glycerol 3-phosphate [cytosol] -> ADP [cytosol] + H+ [cytosol] + Phosphate [cytosol] + 1,2-dioctadec-11-enoyl-sn-glycerol 3-phosphate [periplasm] | several | - | ACEW7X_RS05440 or WP_068374135.1 | -
Phenylacetic acid transport via sodium symport MSF | Sodium [periplasm] + Phenylacetic acid [periplasm] <-> Sodium [cytosol] + Phenylacetic acid [cytosol] | several | - | WP_068370734.1 | -
Phosphatidylethanolamine transport via ABC system (n-C12:0, periplasm) | ATP [cytosol] + H2O [cytosol] + Phosphatidylethanolamine (didodecanoyl, n-C12:0) [cytosol] -> ADP [cytosol] + H+ [cytosol] + Phosphate [cytosol] + Phosphatidylethanolamine (didodecanoyl, n-C12:0) [periplasm] | several | - | ACEW7X_RS05440 or WP_068374135.1 | -
Phosphatidylethanolamine transport via ABC system (n-C14:0, periplasm) | ATP [cytosol] + H2O [cytosol] + Phosphatidylethanolamine (ditetradecanoyl, n-C14:0) [cytosol] -> ADP [cytosol] + H+ [cytosol] + Phosphate [cytosol] + Phosphatidylethanolamine (ditetradecanoyl, n-C14:0) [periplasm] | several | - | ACEW7X_RS05440 or WP_068374135.1 | -
Phosphatidylethanolamine transport via ABC system (n-C14:1, periplasm) | ATP [cytosol] + H2O [cytosol] + Phosphatidylethanolamine (ditetradec-7-enoyl, n-C14:1) [cytosol] -> ADP [cytosol] + H+ [cytosol] + Phosphate [cytosol] + Phosphatidylethanolamine (ditetradec-7-enoyl, n-C14:1) [periplasm] | several | - | ACEW7X_RS05440 or WP_068374135.1 | -
Phosphatidylethanolamine transport via ABC system (n-C16:0, periplasm) | ATP [cytosol] + H2O [cytosol] + Phosphatidylethanolamine (dihexadecanoyl, n-C16:0) [cytosol] -> ADP [cytosol] + H+ [cytosol] + Phosphate [cytosol] + Phosphatidylethanolamine (dihexadecanoyl, n-C16:0) [periplasm] | several | - | ACEW7X_RS05440 or WP_068374135.1 | -
Phosphatidylethanolamine transport via ABC system (n-C16:1, periplasm) | ATP [cytosol] + H2O [cytosol] + Phosphatidylethanolamine (dihexadec-9enoyl, n-C16:1) [cytosol] -> ADP [cytosol] + H+ [cytosol] + Phosphate [cytosol] + Phosphatidylethanolamine (dihexadec-9enoyl, n-C16:1) [periplasm] | several | - | ACEW7X_RS05440 or WP_068374135.1 | -
Phosphatidylethanolamine transport via ABC system (n-C18:0, periplasm) | ATP [cytosol] + H2O [cytosol] + Phosphatidylethanolamine (dioctadecanoyl, n-C18:0) [cytosol] -> ADP [cytosol] + H+ [cytosol] + Phosphate [cytosol] + Phosphatidylethanolamine (dioctadecanoyl, n-C18:0) [periplasm] | several | - | ACEW7X_RS05440 or WP_068374135.1 | -
Phosphatidylethanolamine transport via ABC system (n-C18:1, periplasm) | ATP [cytosol] + H2O [cytosol] + Phosphatidylethanolamine (dioctadec-11-enoyl, n-C18:1) [cytosol] -> ADP [cytosol] + H+ [cytosol] + Phosphate [cytosol] + Phosphatidylethanolamine (dioctadec-11-enoyl, n-C18:1) [periplasm] | several | - | ACEW7X_RS05440 or WP_068374135.1 | -
Phosphatidylglycerol transport via ABC system (n-C12:0, periplasm) | ATP [cytosol] + H2O [cytosol] + Phosphatidylglycerol (didodecanoyl, n-C12:0) [cytosol] -> ADP [cytosol] + H+ [cytosol] + Phosphate [cytosol] + Phosphatidylglycerol (didodecanoyl, n-C12:0) [periplasm] | several | - | ACEW7X_RS05440 or WP_068374135.1 | -
Phosphatidylglycerol transport via ABC system (n-C14:0, periplasm) | ATP [cytosol] + H2O [cytosol] + Phosphatidylglycerol (ditetradecanoyl, n-C14:0) [cytosol] -> ADP [cytosol] + H+ [cytosol] + Phosphate [cytosol] + Phosphatidylglycerol (ditetradecanoyl, n-C14:0) [periplasm] | several | - | ACEW7X_RS05440 or WP_068374135.1 | -
Phosphatidylglycerol transport via ABC system (n-C14:1, periplasm) | ATP [cytosol] + H2O [cytosol] + Phosphatidylglycerol (ditetradec-7-enoyl, n-C14:1) [cytosol] -> ADP [cytosol] + H+ [cytosol] + Phosphate [cytosol] + Phosphatidylglycerol (ditetradec-7-enoyl, n-C14:1) [periplasm] | several | - | ACEW7X_RS05440 or WP_068374135.1 | -
Phosphatidylglycerol transport via ABC system (n-C16:0, periplasm) | ATP [cytosol] + H2O [cytosol] + Phosphatidylglycerol (dihexadecanoyl, n-C16:0) [cytosol] -> ADP [cytosol] + H+ [cytosol] + Phosphate [cytosol] + Phosphatidylglycerol (dihexadecanoyl, n-C16:0) [periplasm] | several | - | ACEW7X_RS05440 or WP_068374135.1 | -
Phosphatidylglycerol transport via ABC system (n-C16:1, periplasm) | ATP [cytosol] + H2O [cytosol] + Phosphatidylglycerol (dihexadec-9-enoyl, n-C16:1) [cytosol] -> ADP [cytosol] + H+ [cytosol] + Phosphate [cytosol] + Phosphatidylglycerol (dihexadec-9-enoyl, n-C16:1) [periplasm] | several | - | ACEW7X_RS05440 or WP_068374135.1 | -
Phosphatidylglycerol transport via ABC system (n-C18:0, periplasm) | ATP [cytosol] + H2O [cytosol] + Phosphatidylglycerol (dioctadecanoyl, n-C18:0) [cytosol] -> ADP [cytosol] + H+ [cytosol] + Phosphate [cytosol] + Phosphatidylglycerol (dioctadecanoyl, n-C18:0) [periplasm] | several | - | ACEW7X_RS05440 or WP_068374135.1 | -
Phosphatidylglycerol transport via ABC system (n-C18:1, periplasm) | ATP [cytosol] + H2O [cytosol] + Phosphatidylglycerol (dioctadec-11-enoyl, n-C18:1) [cytosol] -> ADP [cytosol] + H+ [cytosol] + Phosphate [cytosol] + Phosphatidylglycerol (dioctadec-11-enoyl, n-C18:1) [periplasm] | several | - | ACEW7X_RS05440 or WP_068374135.1 | -
Phosphatidylglycerophosphate transport via ABC system (n-C12:0, periplasm) | ATP [cytosol] + H2O [cytosol] + Phosphatidylglycerophosphate (didodecanoyl, n-C12:0) [cytosol] -> ADP [cytosol] + H+ [cytosol] + Phosphate [cytosol] + Phosphatidylglycerophosphate (didodecanoyl, n-C12:0) [periplasm] | several | - | ACEW7X_RS05440 or WP_068374135.1 | -
Phosphatidylglycerophosphate transport via ABC system (n-C14:0, periplasm) | ATP [cytosol] + H2O [cytosol] + Phosphatidylglycerophosphate (ditetradecanoyl, n-C14:0) [cytosol] -> ADP [cytosol] + H+ [cytosol] + Phosphate [cytosol] + Phosphatidylglycerophosphate (ditetradecanoyl, n-C14:0) [periplasm] | several | - | ACEW7X_RS05440 or WP_068374135.1 | -
Phosphatidylglycerophosphate transport via ABC system (n-C14:1, periplasm) | ATP [cytosol] + H2O [cytosol] + Phosphatidylglycerophosphate (ditetradec-7-enoyl, n-C14:1) [cytosol] -> ADP [cytosol] + H+ [cytosol] + Phosphate [cytosol] + Phosphatidylglycerophosphate (ditetradec-7-enoyl, n-C14:1) [periplasm] | several | - | ACEW7X_RS05440 or WP_068374135.1 | -
Phosphatidylglycerophosphate transport via ABC system (n-C16:0, periplasm) | ATP [cytosol] + H2O [cytosol] + Phosphatidylglycerophosphate (dihexadecanoyl, n-C16:0) [cytosol] -> ADP [cytosol] + H+ [cytosol] + Phosphate [cytosol] + Phosphatidylglycerophosphate (dihexadecanoyl, n-C16:0) [periplasm] | several | - | ACEW7X_RS05440 or WP_068374135.1 | -
Phosphatidylglycerophosphate transport via ABC system (n-C16:1, periplasm) | ATP [cytosol] + H2O [cytosol] + Phosphatidylglycerophosphate (dihexadec-9-enoyl, n-C16:1) [cytosol] -> ADP [cytosol] + H+ [cytosol] + Phosphate [cytosol] + Phosphatidylglycerophosphate (dihexadec-9-enoyl, n-C16:1) [periplasm] | several | - | ACEW7X_RS05440 or WP_068374135.1 | -
Phosphatidylglycerophosphate transport via ABC system (n-C18:0, periplasm) | ATP [cytosol] + H2O [cytosol] + Phosphatidylglycerophosphate (dioctadecanoyl, n-C18:0) [cytosol] -> ADP [cytosol] + H+ [cytosol] + Phosphate [cytosol] + Phosphatidylglycerophosphate (dioctadecanoyl, n-C18:0) [periplasm] | several | - | ACEW7X_RS05440 or WP_068374135.1 | -
Phosphatidylglycerophosphate transport via ABC system (n-C18:1, periplasm) | ATP [cytosol] + H2O [cytosol] + Phosphatidylglycerophosphate (dioctadec-11-enoyl, n-C18:1) [cytosol] -> ADP [cytosol] + H+ [cytosol] + Phosphate [cytosol] + Phosphatidylglycerophosphate (dioctadec-11-enoyl, n-C18:1) [periplasm] | several | - | ACEW7X_RS05440 or WP_068374135.1 | -
L-phenylalanine reversible transport via proton symport (periplasm) | H+ [periplasm] + L-Phenylalanine [periplasm] <-> H+ [cytosol] + L-Phenylalanine [cytosol] | several | - | ACEW7X_RS08320 or WP_068372558.1 or WP_068374110.1 | -
Pantothenate sodium symporter (periplasm) | Sodium [periplasm] + (R)-Pantothenate [periplasm] -> Sodium [cytosol] + (R)-Pantothenate [cytosol] | several | - | WP_068373505.1 | -
H+/Propionate symporter (periplasm) | H+ [periplasm] + Propionate (n-C3:0) [periplasm] -> H+ [cytosol] + Propionate (n-C3:0) [cytosol] | several | - | - | -
3-phenylpropionate transport via proton symport, reversible (periplasm) | H+ [periplasm] + Phenylpropanoate [periplasm] <-> H+ [cytosol] + Phenylpropanoate [cytosol] | several | - | - | -
L-proline transport via ABC system (periplasm) | ATP [cytosol] + H2O [cytosol] + L-Proline [periplasm] -> ADP [cytosol] + H+ [cytosol] + Phosphate [cytosol] + L-Proline [cytosol] | several | - | ACEW7X_RS12570 and phnC | -
L-proline reversible transport via proton symport (periplasm) | H+ [periplasm] + L-Proline [periplasm] <-> H+ [cytosol] + L-Proline [cytosol] | several | - | WP_068367059.1 or WP_068367940.1 | -
L-Prolinylglycine (Pro-Gly) transport via ABC system (periplasm) | ATP [cytosol] + H2O [cytosol] + L-Prolinylglycine [periplasm] -> ADP [cytosol] + H+ [cytosol] + Phosphate [cytosol] + L-Prolinylglycine [cytosol] | several | - | - | -
Putrescine transport via ABC system (periplasm) | ATP [cytosol] + H2O [cytosol] + Putrescine [periplasm] -> ADP [cytosol] + H+ [cytosol] + Phosphate [cytosol] + Putrescine [cytosol] | several | 3.6.3.31 | ACEW7X_RS03265 or (WP_068367715.1 and WP_068367875.1 and ACEW7X_RS05490 and WP_068369461.1) or (ACEW7X_RS11025 and ACEW7X_RS11020 and WP_068374821.1 and ACEW7X_RS11030) | -
Putrescine transport in via proton symport | H+ [periplasm] + Putrescine [periplasm] -> H+ [cytosol] + Putrescine [cytosol] | several | - | WP_068367481.1 | -
P XYLtpp | P-methyltoluene [periplasm] <-> P-methyltoluene [cytosol] | several | - | - | -
Salmochelin S4 transport via ABC system periplasm | ATP [cytosol] + H2O [cytosol] + Salmochelin-S4 [cytosol] -> ADP [cytosol] + H+ [cytosol] + Phosphate [cytosol] + Salmochelin-S4 [periplasm] | several | - | WP_083969547.1 | -
Shikimate transport in via proton symport (periplasm) | H+ [periplasm] + Shikimate [periplasm] -> H+ [cytosol] + Shikimate [cytosol] | several | - | ACEW7X_RS13855 or ACEW7X_RS07290 | -
Sulfite transport via ABC system (periplasm) | ATP [cytosol] + H2O [cytosol] + Sulfite [periplasm] -> ADP [cytosol] + H+ [cytosol] + Phosphate [cytosol] + Sulfite [cytosol] | several | - | WP_068371094.1 and WP_068371097.1 and cysT and WP_068371101.1 | -
Spermidine transport via ABC system (periplasm) | ATP [cytosol] + H2O [cytosol] + Spermidine [periplasm] -> ADP [cytosol] + H+ [cytosol] + Phosphate [cytosol] + Spermidine [cytosol] | several | 3.6.3.31 | WP_068367715.1 and WP_068367875.1 and ACEW7X_RS05490 and WP_068369461.1 | -
Sulfoacetate transport via ABC system (periplasm) | ATP [cytosol] + H2O [cytosol] + Sulfoacetate [periplasm] -> ADP [cytosol] + H+ [cytosol] + Phosphate [cytosol] + Sulfoacetate [cytosol] | several | - | (ACEW7X_RS12540 and WP_068367567.1 and WP_068370480.1) or (WP_068367567.1 and WP_068370480.1 and ettA) | -
T4HCINNM transport via diffusion  periplasm | Trans 4 Hydroxycinnamate [periplasm] <-> Trans 4 Hydroxycinnamate [cytosol] | several | - | - | -
Taurine transport via ABC system (periplasm) | ATP [cytosol] + H2O [cytosol] + Taurine [periplasm] -> ADP [cytosol] + H+ [cytosol] + Phosphate [cytosol] + Taurine [cytosol] | several | 3.6.3.36 | (ACEW7X_RS11680 and WP_068370480.1 and WP_068371626.1) or (WP_068370623.1 and WP_068370627.1 and WP_083969572.1) | -
Trehalose transport via PEP:Pyr PTS (periplasm) | Phosphoenolpyruvate [cytosol] + Trehalose [periplasm] -> Pyruvate [cytosol] + Alpha,alpha'-Trehalose 6-phosphate [cytosol] | several | 2.7.1.69 | - | -
L-tryptophan reversible transport via proton symport (periplasm) | H+ [periplasm] + L-Tryptophan [periplasm] <-> H+ [cytosol] + L-Tryptophan [cytosol] | several | - | ACEW7X_RS08320 or WP_068374110.1 | -
L-tyrosine reversible transport via proton symport (periplasm) | H+ [periplasm] + L-Tyrosine [periplasm] <-> H+ [cytosol] + L-Tyrosine [cytosol] | several | - | ACEW7X_RS08320 or WP_068372558.1 or WP_068374110.1 | -
UHBZ1t LPAREN pp RPAREN | H+ [periplasm] + 4-Hydroxybenzoate [periplasm] <-> 4-Hydroxybenzoate [cytosol] + H+ [cytosol] | several | - | ACEW7X_RS01525 | -
Uracil transport in via proton symport (periplasm) | H+ [periplasm] + Uracil [periplasm] -> H+ [cytosol] + Uracil [cytosol] | several | - | ACEW7X_RS11425 | -
Urea transport via facilitate diffusion (periplasm) | Urea [periplasm] <-> Urea [cytosol] | several | - | - | -
L-valine transport via ABC system (periplasm) | ATP [cytosol] + H2O [cytosol] + L-Valine [periplasm] -> ADP [cytosol] + H+ [cytosol] + Phosphate [cytosol] + L-Valine [cytosol] | several | - | (ACEW7X_RS13410 and ACEW7X_RS03845 and WP_068372044.1 and WP_068373215.1 and ACEW7X_RS16715) or (WP_068366800.1 and ACEW7X_RS08545 and WP_068372351.1 and WP_068372354.1 and WP_068372357.1) or (ACEW7X_RS08545 and WP_068372351.1 and WP_068372354.1 and WP_068372357.1 and ACEW7X_RS08510) | -
L-valine reversible transport via proton symport (periplasm) | H+ [periplasm] + L-Valine [periplasm] <-> H+ [cytosol] + L-Valine [cytosol] | several | - | WP_068371189.1 | -
Vanillateproton symport transport | H+ [periplasm] + Vanillate [periplasm] <-> H+ [cytosol] + Vanillate [cytosol] | several | - | ACEW7X_RS08940 | -
Vanillinproton symport transport | H+ [periplasm] + Vanillin [periplasm] <-> H+ [cytosol] + Vanillin [cytosol] | several | - | ACEW7X_RS08940 | -
Xanthine transport in via proton symport (periplasm) | H+ [periplasm] + Xanthine [periplasm] -> H+ [cytosol] + Xanthine [cytosol] | several | - | WP_068371586.1 | -
Xanthosine transport via proton symport (periplasm) | H+ [periplasm] + Xanthosine [periplasm] <-> H+ [cytosol] + Xanthosine [cytosol] | several | - | - | -
L-arabinose transport via proton symport (periplasm) | L-Arabinose [periplasm] + H+ [periplasm] <-> L-Arabinose [cytosol] + H+ [cytosol] | several | - | WP_068372161.1 | -
L-arabinose transport via proton antiport (periplasm) | L-Arabinose [cytosol] + H+ [periplasm] -> H+ [cytosol] + L-Arabinose [periplasm] | several | - | WP_068369619.1 | -
L-arginine transport via ABC system (periplasm) | ATP [cytosol] + H2O [cytosol] + L-Arginine [periplasm] -> ADP [cytosol] + L-Arginine [cytosol] + H+ [cytosol] + Phosphate [cytosol] | several | 3.6.3.21 | WP_068374744.1 and WP_083969387.1 | -
L-arginine transport out via proton antiport (cytoplasm to periplasm) | L-Arginine [cytosol] + H+ [periplasm] -> H+ [cytosol] + L-Arginine [periplasm] | several | - | ACEW7X_RS10845 | -
Lysine/Cadaverine antiporter (periplasm) | 1,5-Diaminopentane [cytosol] + H+ [periplasm] + L-Lysine [periplasm] -> H+ [cytosol] + L-Lysine [cytosol] + 1,5-Diaminopentane [periplasm] | several | - | - | -
L-lysine transport out via proton antiport (cytoplasm to periplasm) | L-Lysine [cytosol] + H+ [periplasm] -> H+ [cytosol] + L-Lysine [periplasm] | several | - | WP_068371549.1 or ACEW7X_RS10845 | -
L-lysine transport via ABC system (periplasm) | ATP [cytosol] + H2O [cytosol] + L-Lysine [periplasm] -> ADP [cytosol] + H+ [cytosol] + L-Lysine [cytosol] + Phosphate [cytosol] | several | 3.6.3.21 | (WP_068374744.1 and WP_083969387.1) or (ACEW7X_RS07970 and WP_068367920.1 and WP_068367921.1 and WP_068369194.1) | -
L-lysine transport in via proton symport (periplasm) | H+ [periplasm] + L-Lysine [periplasm] -> H+ [cytosol] + L-Lysine [cytosol] | several | - | WP_083969729.1 | -
L-cysteine export via ABC system (cytoplasm to periplasm) | ATP [cytosol] + L-Cysteine [cytosol] + H2O [cytosol] -> ADP [cytosol] + H+ [cytosol] + Phosphate [cytosol] + L-Cysteine [periplasm] | several | 3.6.3.21 | (WP_068367237.1 and WP_068367238.1) or (WP_068367238.1 and WP_083969547.1) | -
L-cysteine uptake via ABC system (periplasm) | ATP [cytosol] + H2O [cytosol] + L-Cysteine [periplasm] -> ADP [cytosol] + L-Cysteine [cytosol] + H+ [cytosol] + Phosphate [cytosol] | several | 3.6.3.21 | WP_068366197.1 and WP_068366200.1 and ACEW7X_RS12150 | -
L-cysteine export via facilitated transport | L-Cysteine [cytosol] -> L-Cysteine [periplasm] | several | - | WP_068367799.1 or WP_068369954.1 or ACEW7X_RS02055 | -
D-arabinose transport via proton symport (periplasm) | H+ [periplasm] + D Arabinose [periplasm] -> H+ [cytosol] + D Arabinose [cytosol] | several | - | ACEW7X_RS13080 | -
D-arabinose transport via proton antiport (periplasm) | H+ [periplasm] + D Arabinose [cytosol] -> H+ [cytosol] + D Arabinose [periplasm] | several | - | WP_068368704.1 or WP_068369619.1 | -
Glutathione export via ABC system (cytoplasm to periplasm) | ATP [cytosol] + Reduced glutathione [cytosol] + H2O [cytosol] -> ADP [cytosol] + H+ [cytosol] + Phosphate [cytosol] + Reduced glutathione [periplasm] | several | - | (WP_068367237.1 and WP_068367238.1) or (WP_068367238.1 and WP_083969547.1) | -
Reduced glutathione via ABC system (periplasm) | ATP [cytosol] + H2O [cytosol] + Reduced glutathione [periplasm] -> ADP [cytosol] + Reduced glutathione [cytosol] + H+ [cytosol] + Phosphate [cytosol] | several | - | (ACEW7X_RS12620 and WP_068375462.1 and ACEW7X_RS12625 and WP_083969778.1) or (ACEW7X_RS12620 and ACEW7X_RS12625 and WP_083969400.1 and WP_083969778.1) or (ACEW7X_RS12625 and ACEW7X_RS13785 and WP_083969400.1 and WP_083969778.1) | -
Succinate transport via proton symport (2 H) (periplasm) | 2 H+ [periplasm] + Succinate [periplasm] -> 2 H+ [cytosol] + Succinate [cytosol] | several | - | ACEW7X_RS09235 | -
Tartrate/succinate antiporter (periplasm) | Succinate [cytosol] + L-tartrate [periplasm] <-> L-tartrate [cytosol] + Succinate [periplasm] | several | - | WP_068368757.1 | -
L-threonine transport via ABC system (periplasm) | ATP [cytosol] + H2O [cytosol] + L-Threonine [periplasm] -> ADP [cytosol] + H+ [cytosol] + Phosphate [cytosol] + L-Threonine [cytosol] | several | - | (WP_068366800.1 and ACEW7X_RS08545 and WP_068372351.1 and WP_068372354.1 and WP_068372357.1) or (ACEW7X_RS08545 and WP_068372351.1 and WP_068372354.1 and WP_068372357.1 and ACEW7X_RS08510) | -
L-threonine efflux transport via proton antiport (periplasm) | L-Threonine [cytosol] + H+ [periplasm] -> H+ [cytosol] + L-Threonine [periplasm] | several | - | WP_068372340.1 or WP_068374879.1 | -

Subsystem: Transport, Inner Membrane